# Pinene, camphor and geraniol degradation - Lysobacter helvus
KEGG pathway lhx00907
Organism: Lysobacter helvus (Prokaryotes > Bacteria > other Gammaproteobacteria > Lysobacter)
Projected from a reference pathway through KEGG orthologs, so not all of it need apply to this organism.
Class: Metabolism > Metabolism of terpenoids and polyketides

Reactions:
* 3-Hydroxy-3-(4-methylpent-3-en-1-yl)glutaryl-CoA => 7-Methyl-3-oxo-6-octenoyl-CoA. 3-Hydroxy-3-(4-methylpent-3-en-1-yl)glutaryl-CoA <=> 7-Methyl-3-oxo-6-octenoyl-CoA + Acetate (R08090, EC 4.1.3.4). Catalysed by hydroxymethylglutaryl-CoA lyase: mvaB (LYSHEL_00900).
* 7-Methyl-3-oxo-6-octenoyl-CoA => 5-Methylhex-4-enoyl-CoA. 7-Methyl-3-oxo-6-octenoyl-CoA + CoA <=> 5-Methylhex-4-enoyl-CoA + Acetyl-CoA (R08091, EC 2.3.1.16). Catalysed by acetyl-CoA acyltransferase: fadA (LYSHEL_28080).
* (2E)-5-Methylhexa-2,4-dienoyl-CoA => 3-Hydroxy-5-methylhex-4-enoyl-CoA. (2E)-5-Methylhexa-2,4-dienoyl-CoA + H2O <=> 3-Hydroxy-5-methylhex-4-enoyl-CoA (R08093, EC 4.2.1.17). Catalysed by 3-hydroxyacyl-CoA dehydrogenase / enoyl-CoA hydratase / 3-hydroxybutyryl-CoA epimerase: fadB_1 (LYSHEL_02240).
* 3-Hydroxy-5-methylhex-4-enoyl-CoA => 5-Methyl-3-oxo-4-hexenoyl-CoA. 3-Hydroxy-5-methylhex-4-enoyl-CoA + NAD+ <=> 5-Methyl-3-oxo-4-hexenoyl-CoA + NADH + H+ (R08094, EC 1.1.1.35). Catalysed by 3-hydroxyacyl-CoA dehydrogenase / enoyl-CoA hydratase / 3-hydroxybutyryl-CoA epimerase: fadB_1.
* 5-Methyl-3-oxo-4-hexenoyl-CoA => 3-Methylcrotonyl-CoA. 5-Methyl-3-oxo-4-hexenoyl-CoA + CoA <=> 3-Methylcrotonyl-CoA + Acetyl-CoA (R08095, EC 2.3.1.16). Catalysed by acetyl-CoA acyltransferase: fadA.
* cis-2-Methyl-5-isopropylhexa-2,5-dienoyl-CoA => 3-Hydroxy-2,6-dimethyl-5-methylene-heptanoyl-CoA. cis-2-Methyl-5-isopropylhexa-2,5-dienoyl-CoA + H2O <=> 3-Hydroxy-2,6-dimethyl-5-methylene-heptanoyl-CoA (R06411, EC 4.2.1.17). Catalysed by 3-hydroxyacyl-CoA dehydrogenase / enoyl-CoA hydratase / 3-hydroxybutyryl-CoA epimerase: fadB_1.
* trans-2-Methyl-5-isopropylhexa-2,5-dienoyl-CoA => 3-Hydroxy-2,6-dimethyl-5-methylene-heptanoyl-CoA. trans-2-Methyl-5-isopropylhexa-2,5-dienoyl-CoA + H2O <=> 3-Hydroxy-2,6-dimethyl-5-methylene-heptanoyl-CoA (R06412, EC 4.2.1.17). Catalysed by 3-hydroxyacyl-CoA dehydrogenase / enoyl-CoA hydratase / 3-hydroxybutyryl-CoA epimerase: fadB_1.
* Links (R)-(+)-Citronellal and Citronellate. (R)-(+)-Citronellal + NAD+ + H2O <=> Citronellate + NADH + H+ (R08087, EC 1.2.1.-). Catalysed by citronellol/citronellal dehydrogenase: LYSHEL_16960.
* Links (S)-(-)-Citronellal and Citronellate. (S)-(-)-Citronellal + NAD+ + H2O <=> Citronellate + NADH + H+ (R08096, EC 1.2.1.-). Catalysed by citronellol/citronellal dehydrogenase: LYSHEL_16960.
* Links beta-Citronellol and (R)-(+)-Citronellal. beta-Citronellol + NAD+ <=> (R)-(+)-Citronellal + NADH + H+ (R10125, EC 1.1.1.-). Catalysed by citronellol/citronellal dehydrogenase: LYSHEL_16960.
* Links (-)-Citronellol and (S)-(-)-Citronellal. (-)-Citronellol + NAD+ <=> (S)-(-)-Citronellal + NADH + H+ (R10126, EC 1.1.1.-). Catalysed by citronellol/citronellal dehydrogenase: LYSHEL_16960.
